# Phenylalanine, tyrosine and tryptophan biosynthesis - Saccharothrix camelliae
KEGG pathway scah00400
Organism: Saccharothrix camelliae (Prokaryotes > Bacteria > Actinomycetota > Saccharothrix)
Projected from a reference pathway through KEGG orthologs, so not all of it need apply to this organism.
Only part of this genome's gene assignments is listed here.
Class: Metabolism > Amino acid metabolism

[Reactions]
* 2-Dehydro-3-deoxy-D-arabino-heptonate 7-phosphate => 3-Dehydroquinate. 2-Dehydro-3-deoxy-D-arabino-heptonate 7-phosphate <=> 3-Dehydroquinate + Orthophosphate (R03083, EC 4.2.3.4). Catalysed by 3-dehydroquinate synthase: aroB (AB0F89_18160).
